Organism: Eragrostis curvula
Source: MapMan bin assignment (PLAZA 5.0)

Genes assigned to this bin (1):
- EJB05_34695

MapMan bin: Photosynthesis > photophosphorylation > photosystem II > assembly > HCF244-OHP assembly factor complex > component OHP1
Identifier: 1.1.1.3.7.2
Parent bin: Photosynthesis > photophosphorylation > photosystem II > assembly > HCF244-OHP assembly factor complex
